A KEGG organism pathway
Organism: Nitrosarchaeum sp. AC2 (Prokaryotes > Archaea > Nitrososphaerota > Nitrosarchaeum)
The steps and any description are KEGG's general ones. This genome's genes are matched to them by orthology.

[Reaction sequence 1 (genes listed for only part of it)]
(1) 3-Methyl-2-oxobutanoic acid => 2-Dehydropantoate. 5,10-Methylenetetrahydrofolate + 3-Methyl-2-oxobutanoic acid + H2O <=> Tetrahydrofolate + 2-Dehydropantoate (R01226, EC 2.1.2.11). Catalysed by 3-methyl-2-oxobutanoate hydroxymethyltransferase: panB (DSQ20_09760).
(2) 2-Dehydropantoate <=> (R)-Pantoate. Reaction R02472. No gene is listed for this step.
(3) (R)-Pantoate => (R)-4-Phosphopantoate. ATP + (R)-Pantoate <=> ADP + (R)-4-Phosphopantoate (R09378, EC 2.7.1.169). Catalysed by pantoate kinase: DSQ20_09750.
(4) (R)-4-Phosphopantoate => D-4'-Phosphopantothenate. ATP + (R)-4-Phosphopantoate + beta-Alanine <=> AMP + Diphosphate + D-4'-Phosphopantothenate (R09379, EC 6.3.2.36). Catalysed by 4-phosphopantoate---beta-alanine ligase: DSQ20_09755.
(5) D-4'-Phosphopantothenate => (R)-4'-Phosphopantothenoyl-L-cysteine. CTP + D-4'-Phosphopantothenate + L-Cysteine <=> CMP + Diphosphate + (R)-4'-Phosphopantothenoyl-L-cysteine (R04231, EC 6.3.2.5). Catalysed by phosphopantothenoylcysteine decarboxylase / phosphopantothenate---cysteine ligase: coaBC (DSQ20_09765).
(6) (R)-4'-Phosphopantothenoyl-L-cysteine => Pantetheine 4'-phosphate. (R)-4'-Phosphopantothenoyl-L-cysteine <=> Pantetheine 4'-phosphate + CO2 (R03269, EC 4.1.1.36). Catalysed by phosphopantothenoylcysteine decarboxylase / phosphopantothenate---cysteine ligase: coaBC.
(7) Pantetheine 4'-phosphate <=> Dephospho-CoA. ATP + Pantetheine 4'-phosphate <=> Diphosphate + Dephospho-CoA (R03035, EC 2.7.7.3). Catalysed by pantetheine-phosphate adenylyltransferase: DSQ20_08715.
(8) Dephospho-CoA => CoA. GTP + Dephospho-CoA <=> GDP + CoA (R12608, EC 2.7.1.237). Catalysed by GTP-dependent dephospho-CoA kinase: DSQ20_07700.

[Further reactions]
- L-Valine <=> 3-Methyl-2-oxobutanoic acid. L-Valine + 2-Oxoglutarate <=> 3-Methyl-2-oxobutanoic acid + L-Glutamate (R01214, EC 2.6.1.42). Catalysed by branched-chain amino acid aminotransferase: DSQ20_01475, DSQ20_01095.
- Pyruvate => (S)-2-Acetolactate. (S)-2-Acetolactate + CO2 <=> 2 Pyruvate (R00226, EC 2.2.1.6). Catalysed by acetolactate synthase I/II/III large subunit: ilvB (DSQ20_06730); acetolactate synthase I/III small subunit: DSQ20_06725.
- (S)-2-Acetolactate => (R)-2,3-Dihydroxy-3-methylbutanoate. (R)-2,3-Dihydroxy-3-methylbutanoate + NADP+ <=> (S)-2-Acetolactate + NADPH + H+ (R04439, EC 1.1.1.86). Catalysed by ketol-acid reductoisomerase: DSQ20_06240.
- (R)-2,3-Dihydroxy-3-methylbutanoate => 3-Methyl-2-oxobutanoic acid. (R)-2,3-Dihydroxy-3-methylbutanoate <=> 3-Methyl-2-oxobutanoic acid + H2O (R04441, EC 4.2.1.9). Catalysed by dihydroxy-acid dehydratase: ilvD (DSQ20_04240).
- 5,6-Dihydrouracil => 3-Ureidopropionate. 5,6-Dihydrouracil + H2O <=> 3-Ureidopropionate (R02269, EC 3.5.2.2). Catalysed by dihydropyrimidinase: DSQ20_01320.

Name of this pathway: Pantothenate and CoA biosynthesis - Nitrosarchaeum sp. AC2
KEGG pathway nic00770
Class: Metabolism > Metabolism of cofactors and vitamins

[Modules complete in this genome]
- Valine/isoleucine biosynthesis, pyruvate => valine / 2-oxobutanoate => isoleucine (M00019)
